Pathway: Protein export - Ignavigranum ruoffiae
KEGG pathway iru03060
Organism: Ignavigranum ruoffiae (Prokaryotes > Bacteria > Bacilli > Ignavigranum)
Derived from the reference map by orthology, which does not show that the pathway is active here.
Only part of this genome's gene assignments is listed here.
Class: Genetic Information Processing > Folding, sorting and degradation

Genes:
  secA (M0R79_02570): preprotein translocase subunit SecA [K03070; EC 7.4.2.8]
  secA2 (M0R79_06750): accessory Sec system translocase SecA2 [K03070; EC 7.4.2.8]
  secE (M0R79_02995): preprotein translocase subunit SecE [K03073]
  secG (M0R79_00025): preprotein translocase subunit SecG [K03075]
  secY (M0R79_02025): preprotein translocase subunit SecY [K03076]
  secY2 (M0R79_06725): accessory Sec system protein translocase subunit SecY2 [K03076]
  lepB (M0R79_04085): signal peptidase I [K03100; EC 3.4.21.89]
  lepB (M0R79_07745): signal peptidase I [K03100; EC 3.4.21.89]
  lspA (M0R79_07935): signal peptidase II [K03101; EC 3.4.23.36]
  ffh (M0R79_07255): signal recognition particle protein [K03106; EC 3.6.5.4]
  ftsY (M0R79_07225): signal recognition particle-docking protein FtsY [K03110]
  M0R79_01270: preprotein translocase subunit YajC [K03210]
  yajC (M0R79_08360): preprotein translocase subunit YajC [K03210]
  M0R79_03140: YidC/Oxa1 family membrane protein insertase [K03217]
  yidC (M0R79_08200): membrane protein insertase YidC [K03217]
